L-proline biosynthesis in Actinomycetospora corticicola

Class: Amino-acid biosynthesis. Proteins placed by automatic annotation (unreviewed entries).

Sub-pathway: L-glutamate 5-semialdehyde from L-glutamate
Step 1 of 2: glutamate 5-kinase (EC 2.7.2.11). Genes: proB (BJ983_000098, A0A7Y9J3N0)
  L-glutamate + ATP = L-glutamyl 5-phosphate + ADP [RHEA:14877]

Sub-pathway: L-proline from L-glutamate 5-semialdehyde
Step 1 of 1: pyrroline-5-carboxylate reductase (EC 1.5.1.2). Genes: proC (BJ983_003978, A0A7Y9DYU5)
  L-proline + NADP(+) = (S)-1-pyrroline-5-carboxylate + NADPH + 2 H(+) [RHEA:14109]
  L-proline + NAD(+) = (S)-1-pyrroline-5-carboxylate + NADH + 2 H(+) [RHEA:14105]
